Selenocompound metabolism - Janthinobacterium sp. HH102
KEGG pathway jah00450
Organism: Janthinobacterium sp. HH102 (Prokaryotes > Bacteria > Betaproteobacteria > Janthinobacterium)
Derived from the reference map by orthology, which does not show that the pathway is active here.
Class: Metabolism > Metabolism of other amino acids

Reactions
  L-Selenocysteine => L-Alanine + Hydrogen selenide. L-Selenocysteine + Reduced acceptor <=> Hydrogen selenide + L-Alanine + Acceptor (R03599, EC 4.4.1.16). Catalysed by cysteine desulfurase / selenocysteine lyase: sufS (JAB4_008350).
  Hydrogen selenide => Selenophosphoric acid. ATP + Hydrogen selenide + H2O <=> AMP + Selenophosphoric acid + Orthophosphate (R03595, EC 2.7.9.3). Catalysed by selenide, water dikinase: selD (JAB4_032240).
  L-Seryl-tRNA(Sec) + Selenophosphoric acid => L-Selenocysteinyl-tRNA(Sec). L-Seryl-tRNA(Sec) + Selenophosphoric acid <=> L-Selenocysteinyl-tRNA(Sec) + Orthophosphate (R08219, EC 2.9.1.1). Catalysed by L-seryl-tRNA(Ser) seleniumtransferase: selA (JAB4_040240).
  Selenate => Adenylyl selenate. ATP + Selenate <=> Diphosphate + Adenylyl selenate (R04929, EC 2.7.7.4). Catalysed by sulfate adenylyltransferase subunit 1: cysN (JAB4_018320); sulfate adenylyltransferase subunit 2: cysD (JAB4_018330).
  Se-Methyl-L-selenocysteine => Methaneselenol. Se-Methyl-L-selenocysteine + H2O <=> Pyruvate + Ammonia + Methaneselenol (R09366, EC 4.4.1.1). Catalysed by cystathionine gamma-lyase: metC_2 (JAB4_037260).
  L-Selenocystathionine => Selenohomocysteine. L-Selenocystathionine + H2O <=> Selenohomocysteine + Ammonia + Pyruvate (R04941, EC 4.4.1.13). Catalysed by cysteine-S-conjugate beta-lyase: metC_1 (JAB4_036540).
  Selenohomocysteine => L-Selenomethionine. Selenohomocysteine + 5-Methyltetrahydropteroyltri-L-glutamate <=> L-Selenomethionine + Tetrahydropteroyltri-L-glutamate (R09365, EC 2.1.1.13, 2.1.1.14). Catalysed by 5-methyltetrahydrofolate--homocysteine methyltransferase: metH (JAB4_010220); 5-methyltetrahydropteroyltriglutamate--homocysteine methyltransferase: xecA1 (JAB4_002810), metE_1 (JAB4_004280), metE_2 (JAB4_037150).
  L-Selenomethionine => Methaneselenol. L-Selenomethionine + H2O <=> Methaneselenol + Ammonia + 2-Oxobutanoate (R04770, EC 4.4.1.1). Catalysed by cystathionine gamma-lyase: metC_2.
  L-Selenomethionine => Selenomethionyl-tRNA(Met). ATP + L-Selenomethionine + tRNA(Met) <=> AMP + Diphosphate + Selenomethionyl-tRNA(Met) (R04773, EC 6.1.1.10). Catalysed by methionyl-tRNA synthetase: metG (JAB4_022370).
  Selenite => Hydrogen selenide. Hydrogen selenide + 3 NADP+ + 3 H2O <=> Selenite + 3 NADPH + 5 H+ (R03596, EC 1.8.1.9). Catalysed by thioredoxin reductase (NADPH): JAB4_016860, trxB_1 (JAB4_021360), trxB_3 (JAB4_058380).
  Methylselenic acid => Methaneselenol. 2 NADPH + 2 H+ + Methylselenic acid <=> 2 NADP+ + 2 H2O + Methaneselenol (R09372, EC 1.8.1.9). Catalysed by thioredoxin reductase (NADPH): JAB4_016860, trxB_1, trxB_3.
